GDP-L-fucose biosynthesis via de novo pathway in Rubrivivax rivuli

Class: Nucleotide-sugar biosynthesis. Proteins placed by automatic annotation (unreviewed entries).

Sub-pathway: GDP-L-fucose from GDP-alpha-D-mannose
Step 2 of 2: GDP-L-fucose synthase (EC 1.1.1.271). Genes: fcl (EOE66_16820, A0A437RC45)
  GDP-beta-L-fucose + NADP(+) = GDP-4-dehydro-alpha-D-rhamnose + NADPH + H(+) [RHEA:18885]
